Proline biosynthesis in Methanoculleus bourgensis

Genome GCF_900036045.1 (Euryarchaeota); 2 of 4 orthologous groups present.

- ProC, Pyrroline-5-carboxylate reductase (COG0345; EC 1.5.1.2): MAB1_RS10455 (WP_062265033.1, 280 aa)
- OCDMu, Ornithine cyclodeaminase (COG2423; EC 4.3.1.12): MAB1_RS09905 (WP_062264854.1, 312 aa), MAB1_RS10675 (WP_062265111.1, 312 aa)
Not found in this genome: ProB (COG0263), ProA (COG0014)
